L-homocysteine biosynthesis in Sphingomonas paeninsulae

Class: Amino-acid biosynthesis. Proteins placed by automatic annotation (unreviewed entries).

Sub-pathway: L-homocysteine from S-adenosyl-L-homocysteine
Step 1 of 1: adenosylhomocysteinase (EC 3.13.2.1). Genes: ahcY (D3Y57_05615, A0A494TE53)
  S-adenosyl-L-homocysteine + H2O = L-homocysteine + adenosine [RHEA:21708]
